Organism: Zymobacter palmae. Proteins placed by automatic annotation (unreviewed entries).

Sub-pathway: 2-amino-4-hydroxy-6-hydroxymethyl-7,8-dihydropteridine diphosphate from 7,8-dihydroneopterin triphosphate
Step 3 of 4: dihydroneopterin aldolase (EC 4.1.2.25); 7,8-dihydroneopterin epimerase (EC 5.1.99.8). Genes: ZBT109_2073 (A0A348HGR5)
  7,8-dihydroneopterin = 6-hydroxymethyl-7,8-dihydropterin + glycolaldehyde [RHEA:10540]
  7,8-dihydroneopterin = 7,8-dihydromonapterin [RHEA:45328]

Sub-pathway: 7,8-dihydrofolate from 2-amino-4-hydroxy-6-hydroxymethyl-7,8-dihydropteridine diphosphate and 4-aminobenzoate
Step 1 of 2: dihydropteroate synthase (EC 2.5.1.15). Genes: ZBT109_0255 (A0A348HBQ1)
  (7,8-dihydropterin-6-yl)methyl diphosphate + 4-aminobenzoate = 7,8-dihydropteroate + diphosphate [RHEA:19949]
Step 2 of 2: tetrahydrofolate synthase (EC 6.3.2.17); dihydrofolate synthase (EC 6.3.2.12). Genes: ZBT109_1140 (A0A348HE49)
  (6S)-5,6,7,8-tetrahydrofolyl-(gamma-L-Glu)(n) + L-glutamate + ATP = (6S)-5,6,7,8-tetrahydrofolyl-(gamma-L-Glu)(n+1) + ADP + phosphate + H(+) [RHEA:10580]
  7,8-dihydropteroate + L-glutamate + ATP = 7,8-dihydrofolate + ADP + phosphate + H(+) [RHEA:23584]
  10-formyltetrahydrofolyl-(gamma-L-Glu)(n) + L-glutamate + ATP = 10-formyltetrahydrofolyl-(gamma-L-Glu)(n+1) + ADP + phosphate + H(+) [RHEA:51904]
  (6R)-5,10-methylenetetrahydrofolyl-(gamma-L-Glu)(n) + L-glutamate + ATP = (6R)-5,10-methylenetetrahydrofolyl-(gamma-L-Glu)(n+1) + ADP + phosphate + H(+) [RHEA:51912]

Sub-pathway: 5,6,7,8-tetrahydrofolate from 7,8-dihydrofolate
Step 1 of 1: dihydrofolate reductase (EC 1.5.1.3). Genes: ZBT109_0526 (A0A348HCG2)
  (6S)-5,6,7,8-tetrahydrofolate + NADP(+) = 7,8-dihydrofolate + NADPH + H(+) [RHEA:15009]

Not placed at a step:
Other members. Genes: ZBT109_0270 (A0A348HBR4), ZBT109_2074 (A0A348HGR6)

Pathway: tetrahydrofolate biosynthesis (cofactor biosynthesis) in Zymobacter palmae.
